One subsystem of Minicystis-rosea (paromita98/RECONSTRUCTION-OF-GENOME-SCALE-METABOLIC-MODEL), a genome-scale metabolic model of Minicystis rosea: 4 reactions and 4 genes.

1. Propanoate:CoA ligase (AMP-forming), EC 6.2.1.17
   ATP + CoA + Propionate => H+ + AMP + PPi + Propionyl-CoA  (cytosol)
   Genes: NZ_CP016211_1_10889670_10887721 or NZ_CP016211_1_9541876_9543804
   KEGG R00925; MetaNetX MNXR106753

2. ATP:propanoate adenylyltransferase, EC 6.2.1.17
   ATP + Propionate => PPi + Propionyladenylate  (cytosol)
   Genes: NZ_CP016211_1_10889670_10887721 or NZ_CP016211_1_9541876_9543804
   KEGG R01354; MetaNetX MNXR106947

3. Propionyladenylate:CoA propionyltransferase, EC 6.2.1.17
   CoA + Propionyladenylate => H+ + AMP + Propionyl-CoA  (cytosol)
   Genes: NZ_CP016211_1_10889670_10887721 or NZ_CP016211_1_9541876_9543804
   KEGG R00926; MetaNetX MNXR106754

4. 3-Hydroxypropionyl-CoA hydro-lyase, EC 4.2.1.17
   3-Hydroxypropanoyl-CoA <=> H2O + Acrylyl-CoA  (cytosol)
   Genes: NZ_CP016211_1_11580693_11578555 or NZ_CP016211_1_3588339_3586228
   KEGG R03045; MetaNetX MNXR100691

Genes: NZ_CP016211_1_10889670_10887721, NZ_CP016211_1_9541876_9543804, NZ_CP016211_1_11580693_11578555, NZ_CP016211_1_3588339_3586228

Subsystem: acrylate degradation II